Organism: Alcaligenes pakistanensis. Proteins placed by automatic annotation (unreviewed entries).

Sub-pathway: S-adenosyl-L-methionine from L-methionine
Step 1 of 1: methionine adenosyltransferase (EC 2.5.1.6). Genes: metK (GCM10010096_11390, A0A8H9LZU8)
  L-methionine + ATP + H2O = S-adenosyl-L-methionine + phosphate + diphosphate [RHEA:21080]

Pathway: S-adenosyl-L-methionine biosynthesis (amino-acid biosynthesis) in Alcaligenes pakistanensis.
